Target: Sla
Organism: Rattus norvegicus (translated from human by orthology)
Identifier: P59622
Protein name: Src-like-adapter

Regulation collected from pathway and interaction resources:
1. Phosphorylation at Tyr136 by B7SCI8 [PhosphoSite, RLIMS-P, SIGNOR, Sparser; PMID 24284075, 26788993]